Carbohydrate-active enzymes of one genome, by CAZy family (locus or protein name [GenBank protein]).
Glycoside Hydrolases (GH) in 17 proteins; GlycosylTransferases (GT) in 40 proteins; Carbohydrate Esterases (CE) in 1 proteins; Carbohydrate-Binding Modules (CBM) in 4 proteins

GH3 (1): Dret_0163 [ACV67465.1]
GH13 (3): Dret_0039 [ACV67341.1]; Dret_0034 [ACV67336.1]; Dret_0035 [ACV67337.1]
GH15 (1): Dret_0900 [ACV68191.1]
GH23 (3): Dret_1506 [ACV68792.1]; Dret_1919 [ACV69203.1]; Dret_2288 [ACV69572.1]
GH23+CBM50+CBM50+CBM50+CBM50 (1): Dret_0087 [ACV67389.1]
GH26 (1): Dret_1517 [ACV68803.1]
GH57 (1): Dret_0038 [ACV67340.1]
GH77 (1): Dret_0041 [ACV67343.1]
GH102 (1): Dret_0501 [ACV67798.1]
GH103 (1): Dret_1382 [ACV68669.1]
GT2 (8): Dret_0767 [ACV68059.1]; Dret_0412 [ACV67709.1]; Dret_1180 [ACV68468.1]; Dret_2145 [ACV69429.1]; Dret_1518 [ACV68804.1]; Dret_2276 [ACV69560.1]; Dret_1173 [ACV68461.1]; Dret_1741 [ACV69025.1]
GT4 (16): Dret_1108 [ACV68396.1]; Dret_1978 [ACV69262.1]; Dret_0705 [ACV67997.1]; Dret_1989 [ACV69273.1]; Dret_0427 [ACV67724.1]; Dret_0380 [ACV67681.1]; Dret_0393 [ACV67693.1]; Dret_1742 [ACV69026.1]; Dret_0978 [ACV68266.1]; Dret_2128 [ACV69412.1]; Dret_2032 [ACV69316.1]; Dret_0291 [ACV67593.1]; Dret_0384 [ACV67685.1]; Dret_1181 [ACV68469.1]; Dret_0288 [ACV67590.1]; Dret_0377 [ACV67678.1]
GT5 (1): Dret_0814 [ACV68105.1]
GT9 (3): Dret_0282 [ACV67584.1]; Dret_0977 [ACV68265.1]; Dret_0811 [ACV68102.1]
GT19 (1): Dret_0488 [ACV67785.1]
GT20 (1): Dret_1902 [ACV69186.1]
GT28 (1): Dret_0746 [ACV68038.1]
GT30 (1): Dret_1073 [ACV68361.1]
GT35 (1): Dret_2169 [ACV69453.1]
GT51 (1): Dret_0324 [ACV67626.1]
GT66 (1): Dret_0285 [ACV67587.1]
GT119 (2): Dret_0745 [ACV68037.1]; Dret_2218 [ACV69502.1]
GT121 (1): Dret_0287 [ACV67589.1]
GTnc (2): Dret_0616 [ACV67913.1]; Dret_0611 [ACV67908.1]
CE11 (1): Dret_2081 [ACV69365.1]
CBM48+GH13 (2): Dret_0037 [ACV67339.1]; Dret_0906 [ACV68197.1]
CBMnc+GH13 (1): Dret_0036 [ACV67338.1]

The entry described above is Desulfohalobium retbaense DSM 5692.